Pathway: Inositol phosphate metabolism - Physeter macrocephalus (sperm whale)
KEGG pathway pcad00562
Organism: Physeter macrocephalus (sperm whale) (Eukaryotes > Animals > Mammals > Artiodactyla)
The steps and any description are KEGG's general ones. This genome's genes are matched to them by orthology.
Class: Metabolism > Carbohydrate metabolism

Inositol phosphate metabolism, PI=> PIP2 => Ins(1,4,5)P3 => Ins(1,3,4,5)P4 (module M00130, complete in this genome)
1) 1-Phosphatidyl-D-myo-inositol => 1-Phosphatidyl-1D-myo-inositol 4-phosphate. ATP + 1-Phosphatidyl-D-myo-inositol <=> ADP + 1-Phosphatidyl-1D-myo-inositol 4-phosphate (R03361, EC 2.7.1.67). Catalysed by phosphatidylinositol 4-kinase A: 102988352; phosphatidylinositol 4-kinase type 2: PI4K2A (102977885), PI4K2B (102989626); phosphatidylinositol 4-kinase B: 102989189, PI4KB (114486178).
2) 1-Phosphatidyl-1D-myo-inositol 4-phosphate => 1-Phosphatidyl-D-myo-inositol 4,5-bisphosphate. ATP + 1-Phosphatidyl-1D-myo-inositol 4-phosphate <=> ADP + 1-Phosphatidyl-D-myo-inositol 4,5-bisphosphate (R03469, EC 2.7.1.68). Catalysed by 1-phosphatidylinositol-4-phosphate 5-kinase: PIP5K1B (102973790), PIP5K1A (102988075), PIP5K1C (102990690); phosphatidylinositol-4-phosphate 5-kinase-like protein 1: PIP5KL1 (102990868).
3) 1-Phosphatidyl-D-myo-inositol 4,5-bisphosphate => D-myo-Inositol 1,4,5-trisphosphate. 1-Phosphatidyl-D-myo-inositol 4,5-bisphosphate + H2O <=> D-myo-Inositol 1,4,5-trisphosphate + 1,2-Diacyl-sn-glycerol (R03435, EC 3.1.4.11). Catalysed by phosphatidylinositol phospholipase C, gamma-1: PLCG1 (102992700); phosphatidylinositol phospholipase C, delta: PLCD1 (102975151), PLCD4 (102978526), PLCD3 (102988490); phosphatidylinositol phospholipase C, beta: PLCB3 (102974165), PLCB1 (102983015), PLCB2 (102985636), PLCB4 (102995357); phosphatidylinositol phospholipase C, gamma-2: PLCG2 (102983230); phosphatidylinositol phospholipase C, epsilon: PLCE1 (102989081); phosphatidylinositol phospholipase C, zeta: PLCZ1 (102987010); phosphatidylinositol phospholipase C, eta: PLCH1 (102982409), PLCH2 (102989192).
4) D-myo-Inositol 1,4,5-trisphosphate => 1D-myo-Inositol 1,3,4,5-tetrakisphosphate. ATP + D-myo-Inositol 1,4,5-trisphosphate <=> ADP + 1D-myo-Inositol 1,3,4,5-tetrakisphosphate (R03433, EC 2.7.1.127). Catalysed by 1D-myo-inositol-triphosphate 3-kinase: ITPKB (102973594), ITPKA (102975661), ITPKC (102979968).

Inositol phosphate metabolism, Ins(1,3,4,5)P4 => Ins(1,3,4)P3 => myo-inositol (module M00131, complete in this genome)
1) 1D-myo-Inositol 1,3,4,5-tetrakisphosphate => 1D-myo-Inositol 1,3,4-trisphosphate. 1D-myo-Inositol 1,3,4,5-tetrakisphosphate + H2O <=> 1D-myo-Inositol 1,3,4-trisphosphate + Orthophosphate (R03430, EC 3.1.3.56). Catalysed by inositol polyphosphate 5-phosphatase INPP5A: INPP5A (102996894); inositol polyphosphate 5-phosphatase INPP5J/K: INPP5K (102981168), INPP5J (102988800).
2) 1D-myo-Inositol 1,3,4-trisphosphate => D-myo-Inositol 3,4-bisphosphate. 1D-myo-Inositol 1,3,4-trisphosphate + H2O <=> D-myo-Inositol 3,4-bisphosphate + Orthophosphate (R03427, EC 3.1.3.57). Catalysed by inositol polyphosphate 1-phosphatase: INPP1 (102982005).
3) D-myo-Inositol 3,4-bisphosphate => 1D-myo-Inositol 3-phosphate. D-myo-Inositol 3,4-bisphosphate + H2O <=> 1D-myo-Inositol 3-phosphate + Orthophosphate (R04372, EC 3.1.3.66). Catalysed by inositol polyphosphate-4-phosphatase: INPP4A (102989180), INPP4B (102992579).
4) 1D-myo-Inositol 3-phosphate => myo-Inositol. 1D-myo-Inositol 3-phosphate + H2O <=> myo-Inositol + Orthophosphate (R01187, EC 3.1.3.25). Catalysed by myo-inositol-1(or 4)-monophosphatase: IMPA1 (102974474), IMPA2 (102974493).

Inositol phosphate metabolism, Ins(1,3,4)P3 => phytate (module M00132, complete in this genome)
1) 1D-myo-Inositol 1,3,4-trisphosphate => 1D-myo-Inositol 1,3,4,6-tetrakisphosphate. ATP + 1D-myo-Inositol 1,3,4-trisphosphate <=> ADP + 1D-myo-Inositol 1,3,4,6-tetrakisphosphate (R03429, EC 2.7.1.159). Catalysed by inositol-1,3,4-trisphosphate 5/6-kinase / inositol-tetrakisphosphate 1-kinase: ITPK1 (102992293).
2) 1D-myo-Inositol 1,3,4,6-tetrakisphosphate => 1D-myo-Inositol 1,3,4,5,6-pentakisphosphate. ATP + 1D-myo-Inositol 1,3,4,6-tetrakisphosphate <=> ADP + 1D-myo-Inositol 1,3,4,5,6-pentakisphosphate (R03478, EC 2.7.1.140). Catalysed by inositol-polyphosphate multikinase: 102975028, IPMK (102996268).
3) 1D-myo-Inositol 1,3,4,5,6-pentakisphosphate => Phytic acid. Phytic acid + ADP <=> 1D-myo-Inositol 1,3,4,5,6-pentakisphosphate + ATP (R05202, EC 2.7.1.158). Catalysed by inositol-pentakisphosphate 2-kinase: IPPK (102986846).

Further reactions
1-Phosphatidyl-D-myo-inositol => Inositol 1-phosphate. 1-Phosphatidyl-D-myo-inositol + H2O <=> Inositol 1-phosphate + 1,2-Diacyl-sn-glycerol (R03332, EC 3.1.4.11). Catalysed by phosphatidylinositol phospholipase C, gamma-1: PLCG1; phosphatidylinositol phospholipase C, delta: PLCD1, PLCD4, PLCD3; phosphatidylinositol phospholipase C, beta: PLCB3, PLCB1, PLCB2, PLCB4; phosphatidylinositol phospholipase C, gamma-2: PLCG2; phosphatidylinositol phospholipase C, epsilon: PLCE1; phosphatidylinositol phospholipase C, zeta: PLCZ1; phosphatidylinositol phospholipase C, eta: PLCH1, PLCH2.
Inositol 1-phosphate => myo-Inositol. Inositol 1-phosphate + H2O <=> myo-Inositol + Orthophosphate (R01185, EC 3.1.3.25). Catalysed by myo-inositol-1(or 4)-monophosphatase: IMPA1, IMPA2.
3-Oxopropanoate => Acetyl-CoA. 3-Oxopropanoate + CoA + NAD+ <=> Acetyl-CoA + CO2 + NADH + H+ (R00705, EC 1.2.1.18, 1.2.1.27). Catalysed by malonate-semialdehyde dehydrogenase (acetylating) / methylmalonate-semialdehyde dehydrogenase: ALDH6A1 (102991794).
3-Oxopropanoate => Acetyl-CoA. 3-Oxopropanoate + CoA + NADP+ <=> Acetyl-CoA + CO2 + NADPH + H+ (R00706, EC 1.2.1.18). Catalysed by malonate-semialdehyde dehydrogenase (acetylating) / methylmalonate-semialdehyde dehydrogenase: ALDH6A1.
Glycerone phosphate => D-Glyceraldehyde 3-phosphate. D-Glyceraldehyde 3-phosphate <=> Glycerone phosphate (R01015, EC 5.3.1.1). Catalysed by triosephosphate isomerase (TIM): TPI1 (102983731).
myo-Inositol => D-Glucuronate. myo-Inositol + Oxygen <=> D-Glucuronate + H2O (R01184, EC 1.13.99.1). Catalysed by inositol oxygenase: MIOX (102996162).
myo-Inositol => 1-Phosphatidyl-D-myo-inositol. CDP-diacylglycerol + myo-Inositol <=> CMP + 1-Phosphatidyl-D-myo-inositol (R01802, EC 2.7.8.11). Catalysed by CDP-diacylglycerol--inositol 3-phosphatidyltransferase: 102975509, CDIPT (102992559).
1-Phosphatidyl-D-myo-inositol => 1-Phosphatidyl-1D-myo-inositol 3-phosphate. ATP + 1-Phosphatidyl-D-myo-inositol <=> ADP + 1-Phosphatidyl-1D-myo-inositol 3-phosphate (R03362, EC 2.7.1.137, 2.7.1.154). Catalysed by phosphatidylinositol 3-kinase: PIK3C3 (102975170); phosphatidylinositol-4-phosphate 3-kinase: PIK3C2G (102986532), PIK3C2A (102988401), PIK3C2B (102996301).
1-Phosphatidyl-1D-myo-inositol 3-phosphate => 1-Phosphatidyl-D-myo-inositol. 1-Phosphatidyl-1D-myo-inositol 3-phosphate + H2O <=> 1-Phosphatidyl-D-myo-inositol + Orthophosphate (R03363, EC 3.1.3.64, 3.1.3.67). Catalysed by myotubularin: MTM1 (102987973); phosphatidylinositol-3,4,5-trisphosphate 3-phosphatase and dual-specificity protein phosphatase PTEN: PTEN (102984551).
Phosphatidylinositol-3,4,5-trisphosphate => 1-Phosphatidyl-D-myo-inositol 4,5-bisphosphate. Phosphatidylinositol-3,4,5-trisphosphate + H2O <=> 1-Phosphatidyl-D-myo-inositol 4,5-bisphosphate + Orthophosphate (R04513, EC 3.1.3.67). Catalysed by phosphatidylinositol-3,4,5-trisphosphate 3-phosphatase and dual-specificity protein phosphatase PTEN: PTEN.
1-Phosphatidyl-D-myo-inositol 4,5-bisphosphate => 1-Phosphatidyl-1D-myo-inositol 4-phosphate. 1-Phosphatidyl-D-myo-inositol 4,5-bisphosphate + H2O <=> 1-Phosphatidyl-1D-myo-inositol 4-phosphate + Orthophosphate (R04404, EC 3.1.3.36). Catalysed by inositol polyphosphate 5-phosphatase INPP5B/F: INPP5B (102986787), OCRL (102996158); inositol polyphosphate 5-phosphatase INPP5E: INPP5E (102982683); synaptojanin: SYNJ1 (102975496), SYNJ2 (102983677).
1-Phosphatidyl-1D-myo-inositol 4-phosphate => 1-Phosphatidyl-1D-myo-inositol 3,4-bisphosphate. ATP + 1-Phosphatidyl-1D-myo-inositol 4-phosphate <=> ADP + 1-Phosphatidyl-1D-myo-inositol 3,4-bisphosphate (R05795, EC 2.7.1.154). Catalysed by phosphatidylinositol-4-phosphate 3-kinase: PIK3C2G, PIK3C2A, PIK3C2B.
1-Phosphatidyl-1D-myo-inositol 3,4-bisphosphate => 1-Phosphatidyl-1D-myo-inositol 3-phosphate. 1-Phosphatidyl-1D-myo-inositol 3,4-bisphosphate + H2O <=> 1-Phosphatidyl-1D-myo-inositol 3-phosphate + Orthophosphate (R07299, EC 3.1.3.66). Catalysed by inositol polyphosphate-4-phosphatase: INPP4A, INPP4B.
1-Phosphatidyl-1D-myo-inositol 3-phosphate => 1-Phosphatidyl-1D-myo-inositol 3,5-bisphosphate. ATP + 1-Phosphatidyl-1D-myo-inositol 3-phosphate <=> ADP + 1-Phosphatidyl-1D-myo-inositol 3,5-bisphosphate (R05802, EC 2.7.1.150). Catalysed by 1-phosphatidylinositol-3-phosphate 5-kinase: PIKFYVE (102977013).
1-Phosphatidyl-1D-myo-inositol 3,5-bisphosphate => 1-Phosphatidyl-1D-myo-inositol 5-phosphate. 1-Phosphatidyl-1D-myo-inositol 3,5-bisphosphate + H2O <=> 1-Phosphatidyl-1D-myo-inositol 5-phosphate + Orthophosphate (R10928, EC 3.1.3.95). Catalysed by myotubularin: MTM1; myotubularin-related protein 1/2: MTMR1 (102987309), MTMR2 (102989337), 102995590; myotubularin-related protein 3/4: 102976604, MTMR4 (102980130), MTMR3 (114483905); myotubularin-related protein 6/7/8: MTMR7 (102982331), MTMR8 (102992691), MTMR6 (102994169); myotubularin-related protein 14: MTMR14 (102996901).
1-Phosphatidyl-1D-myo-inositol 5-phosphate => 1-Phosphatidyl-D-myo-inositol 4,5-bisphosphate. ATP + 1-Phosphatidyl-1D-myo-inositol 5-phosphate <=> ADP + 1-Phosphatidyl-D-myo-inositol 4,5-bisphosphate (R05803, EC 2.7.1.149). Catalysed by 1-phosphatidylinositol-5-phosphate 4-kinase: PIP4K2A (102976108), 102982193, PIP4K2B (102989877), 114485603.
1-Phosphatidyl-D-myo-inositol 4,5-bisphosphate => Phosphatidylinositol-3,4,5-trisphosphate. ATP + 1-Phosphatidyl-D-myo-inositol 4,5-bisphosphate <=> ADP + Phosphatidylinositol-3,4,5-trisphosphate (R04545, EC 2.7.1.153). Catalysed by phosphatidylinositol-4,5-bisphosphate 3-kinase catalytic subunit alpha/beta/delta: PIK3CB (102977108), PIK3CD (102978952), PIK3CA (102986098); phosphatidylinositol-4,5-bisphosphate 3-kinase catalytic subunit gamma: PIK3CG (102983371).
Phosphatidylinositol-3,4,5-trisphosphate => 1-Phosphatidyl-1D-myo-inositol 3,4-bisphosphate. Phosphatidylinositol-3,4,5-trisphosphate + H2O <=> 1-Phosphatidyl-1D-myo-inositol 3,4-bisphosphate + Orthophosphate (R09827, EC 3.1.3.36, 3.1.3.86). Catalysed by inositol polyphosphate 5-phosphatase INPP5B/F: INPP5B, OCRL; phosphatidylinositol-3,4,5-trisphosphate 5-phosphatase 1: INPP5D (102994496); phosphatidylinositol-3,4,5-trisphosphate 5-phosphatase 2: INPPL1 (102993697); inositol polyphosphate 5-phosphatase INPP5E: INPP5E; synaptojanin: SYNJ1, SYNJ2.
1-Phosphatidyl-1D-myo-inositol 3,5-bisphosphate => 1-Phosphatidyl-1D-myo-inositol 3-phosphate. 1-Phosphatidyl-1D-myo-inositol 3,5-bisphosphate + H2O <=> 1-Phosphatidyl-1D-myo-inositol 3-phosphate + Orthophosphate (R12124, EC 3.1.3.-). Catalysed by phosphatidylinositol 3,5-bisphosphate 5-phosphatase: FIG4 (102975912).
1-Phosphatidyl-1D-myo-inositol 4-phosphate => 1-Phosphatidyl-D-myo-inositol. 1-Phosphatidyl-1D-myo-inositol 4-phosphate + H2O <=> 1-Phosphatidyl-D-myo-inositol + Orthophosphate (R11680, EC 3.1.3.-). Catalysed by phosphatidylinositol 4-phosphatase: SACM1L (102995295); phosphatidylinositol 4-phosphatase: INPP5F (102973331).
D-myo-Inositol 1,4,5-trisphosphate => 1D-myo-Inositol 1,4-bisphosphate. D-myo-Inositol 1,4,5-trisphosphate + H2O <=> 1D-myo-Inositol 1,4-bisphosphate + Orthophosphate (R03394, EC 3.1.3.56). Catalysed by inositol polyphosphate 5-phosphatase INPP5A: INPP5A; inositol polyphosphate 5-phosphatase INPP5J/K: INPP5K, INPP5J.
1D-myo-Inositol 1,4-bisphosphate => myo-Inositol 4-phosphate. 1D-myo-Inositol 1,4-bisphosphate + H2O <=> myo-Inositol 4-phosphate + Orthophosphate (R03393, EC 3.1.3.57). Catalysed by inositol polyphosphate 1-phosphatase: INPP1.
myo-Inositol 4-phosphate => myo-Inositol. myo-Inositol 4-phosphate + H2O <=> myo-Inositol + Orthophosphate (R01186, EC 3.1.3.25). Catalysed by myo-inositol-1(or 4)-monophosphatase: IMPA1, IMPA2.
D-myo-Inositol 1,4,5-trisphosphate => 1D-myo-Inositol 1,4,5,6-tetrakisphosphate. ATP + D-myo-Inositol 1,4,5-trisphosphate <=> ADP + 1D-myo-Inositol 1,4,5,6-tetrakisphosphate (R05800, EC 2.7.1.151). Catalysed by inositol-polyphosphate multikinase: 102975028, IPMK.
1D-myo-Inositol 1,4,5,6-tetrakisphosphate => 1D-myo-Inositol 1,3,4,5,6-pentakisphosphate. ATP + 1D-myo-Inositol 1,4,5,6-tetrakisphosphate <=> ADP + 1D-myo-Inositol 1,3,4,5,6-pentakisphosphate (R05801, EC 2.7.1.151). Catalysed by inositol-polyphosphate multikinase: 102975028, IPMK.
1D-myo-Inositol 1,3,4,5-tetrakisphosphate => D-myo-Inositol 1,4,5-trisphosphate. 1D-myo-Inositol 1,3,4,5-tetrakisphosphate + H2O <=> D-myo-Inositol 1,4,5-trisphosphate + Orthophosphate (R03434, EC 3.1.3.62). Catalysed by multiple inositol-polyphosphate phosphatase / 2,3-bisphosphoglycerate 3-phosphatase: MINPP1 (102981370).
1D-myo-Inositol 1,3,4-trisphosphate => 1D-myo-Inositol 1,3,4,5-tetrakisphosphate. ATP + 1D-myo-Inositol 1,3,4-trisphosphate <=> ADP + 1D-myo-Inositol 1,3,4,5-tetrakisphosphate (R03428, EC 2.7.1.159). Catalysed by inositol-1,3,4-trisphosphate 5/6-kinase / inositol-tetrakisphosphate 1-kinase: ITPK1.
Phytic acid => 1-Diphosinositol pentakisphosphate. ATP + Phytic acid <=> ADP + 1-Diphosinositol pentakisphosphate (R05799, EC 2.7.4.24). Catalysed by inositol-hexakisphosphate/diphosphoinositol-pentakisphosphate 1-kinase: PPIP5K1 (102975565), PPIP5K2 (102977206).
1-Diphosinositol pentakisphosphate => 1D-myo-Inositol 1,5-bis(diphosphate) 2,3,4,6-tetrakisphosphate. ATP + 1-Diphosinositol pentakisphosphate <=> ADP + 1D-myo-Inositol 1,5-bis(diphosphate) 2,3,4,6-tetrakisphosphate (R10548, EC 2.7.4.21). Catalysed by inositol-hexakisphosphate 5-kinase: IP6K1 (102977727), IP6K2 (102992239), IP6K3 (102992861).
Phytic acid => 5-PP-InsP5. ATP + Phytic acid <=> ADP + 5-PP-InsP5 (R09087, EC 2.7.4.21). Catalysed by inositol-hexakisphosphate 5-kinase: IP6K1, IP6K2, IP6K3.
5-PP-InsP5 => 1D-myo-Inositol 1,5-bis(diphosphate) 2,3,4,6-tetrakisphosphate. ATP + 5-PP-InsP5 <=> ADP + 1D-myo-Inositol 1,5-bis(diphosphate) 2,3,4,6-tetrakisphosphate (R08964, EC 2.7.4.24). Catalysed by inositol-hexakisphosphate/diphosphoinositol-pentakisphosphate 1-kinase: PPIP5K1, PPIP5K2.
D-myo-Inositol 1,3-bisphosphate => Inositol 1-phosphate. D-myo-Inositol 1,3-bisphosphate + H2O <=> Inositol 1-phosphate + Orthophosphate (R03330, EC 3.1.3.64). Catalysed by myotubularin: MTM1.
1D-myo-Inositol 3,4,5,6-tetrakisphosphate <=> 1D-myo-Inositol 1,3,4,5,6-pentakisphosphate. ATP + 1D-myo-Inositol 3,4,5,6-tetrakisphosphate <=> ADP + 1D-myo-Inositol 1,3,4,5,6-pentakisphosphate (R03479, EC 2.7.1.134). Catalysed by inositol-1,3,4-trisphosphate 5/6-kinase / inositol-tetrakisphosphate 1-kinase: ITPK1.
D-Glucose 6-phosphate <=> 1D-myo-Inositol 3-phosphate (R07324, EC 5.5.1.4). Catalysed by myo-inositol-1-phosphate synthase: ISYNA1 (102995483).

Modules complete in this genome
Inositol phosphate metabolism, PI=> PIP2 => Ins(1,4,5)P3 => Ins(1,3,4,5)P4 (M00130)
Inositol phosphate metabolism, Ins(1,3,4,5)P4 => Ins(1,3,4)P3 => myo-inositol (M00131)
Inositol phosphate metabolism, Ins(1,3,4)P3 => phytate (M00132)
